Pathway: Xylene degradation - Streptomyces globosus
KEGG pathway sgz00622
Organism: Streptomyces globosus (Prokaryotes > Bacteria > Actinomycetota > Streptomyces)
Genes are placed on KEGG's reference pathway by orthology. The organism may not use every step.
Class: Metabolism > Xenobiotics biodegradation and metabolism

[Reactions]
  p-Tolualdehyde => Toluate. p-Tolualdehyde + NADP+ + H2O <=> Toluate + NADPH + H+ (R05289, EC 1.2.1.28). Catalysed by benzaldehyde dehydrogenase (NAD): C0216_12645.
  2-Methylbenzaldehyde => o-Toluate. 2-Methylbenzaldehyde + NADP+ + H2O <=> o-Toluate + NADPH + H+ (R05663, EC 1.2.1.28). Catalysed by benzaldehyde dehydrogenase (NAD): C0216_12645.
  3-Methylbenzaldehyde => m-Methylbenzoate. 3-Methylbenzaldehyde + NADP+ + H2O <=> m-Methylbenzoate + NADPH + H+ (R05664, EC 1.2.1.28). Catalysed by benzaldehyde dehydrogenase (NAD): C0216_12645.
  2-Hydroxy-5-methyl-cis,cis-muconate <=> 2-Oxo-5-methyl-cis-muconate (R05389, EC 5.3.2.6). Catalysed by 4-oxalocrotonate tautomerase: C0216_07640.

[Compounds on the reference map, across all species]
Pyruvate; Acetyl-CoA; Acetaldehyde; Propanoyl-CoA; Propanal; 2-Hydroxy-2,4-pentadienoate; Toluate; 2,3-Dihydroxytoluene; 4-Hydroxy-2-oxopentanoate; 2-Hydroxy-6-keto-2,4-heptadienoate; p-Cymene; p-Cumic alcohol; 4-Isopropylbenzaldehyde; p-Cumate; cis-2,3-Dihydroxy-2,3-dihydro-p-cumate; 2,3-Dihydroxy-p-cumate; 2-Hydroxy-3-carboxy-6-oxo-7-methylocta-2,4-dienoate; 2-Hydroxy-6-oxo-7-methylocta-2,4-dienoate; 1,6-Dihydroxy-5-methylcyclohexa-2,4-dienecarboxylate; cis-1,2-Dihydroxy-4-methylcyclohexa-3,5-diene-1-carboxylate; 4-Methylcatechol; 1,2-Dihydroxy-6-methylcyclohexa-3,5-dienecarboxylate; p-Xylene; 4-Methylbenzyl alcohol; p-Tolualdehyde; 2-Hydroxy-5-methyl-cis,cis-muconic semialdehyde; 4-Hydroxy-2-oxohexanoic acid; m-Xylene; 3-Methylbenzaldehyde; m-Methylbenzoate; o-Xylene; 2-Methylbenzyl alcohol; 2-Methylbenzaldehyde; o-Toluate; 3-Methylbenzyl alcohol; 2-Hydroxy-5-methyl-cis,cis-muconate; 2-Oxo-5-methyl-cis-muconate; 2-Hydroxy-cis-hex-2,4-dienoate

[Related pathways]
  Glycolysis / Gluconeogenesis; Citrate cycle (TCA cycle); Toluene degradation; Propanoate metabolism
